Organism: Baryphthengus martii. Proteins placed by automatic annotation (unreviewed entries).

Sub-pathway: nicotinamide D-ribonucleotide from 5-phospho-alpha-D-ribose 1-diphosphate and nicotinamide
Step 1 of 1: nicotinamide phosphoribosyltransferase (EC 2.4.2.12). Genes: Nampt (BARMAR_R09430, A0A7K9E441)
  beta-nicotinamide D-ribonucleotide + diphosphate = 5-phospho-alpha-D-ribose 1-diphosphate + nicotinamide + H(+) [RHEA:16149]

Sub-pathway: nicotinate D-ribonucleotide from nicotinate
Step 1 of 1: nicotinate phosphoribosyltransferase (EC 6.3.4.21). Genes: Naprt (BARMAR_R05383, A0A7K9EQG8)
  5-phospho-alpha-D-ribose 1-diphosphate + nicotinate + ATP + H2O = nicotinate beta-D-ribonucleotide + ADP + phosphate + diphosphate [RHEA:36163]

Sub-pathway: deamido-NAD(+) from nicotinate D-ribonucleotide
Step 1 of 1: nicotinate-nucleotide adenylyltransferase (EC 2.7.7.18); nicotinamide-nucleotide adenylyltransferase (EC 2.7.7.1). Genes: Nmnat2 (BARMAR_R04667, A0A7K9EQ04), Nmnat1 (BARMAR_R07281, A0A7K9EVP4)
  nicotinate beta-D-ribonucleotide + ATP + H(+) = deamido-NAD(+) + diphosphate [RHEA:22860]
  beta-nicotinamide D-ribonucleotide + ATP + H(+) = diphosphate + NAD(+) [RHEA:21360]

Pathway: NAD(+) biosynthesis (cofactor biosynthesis) in Baryphthengus martii.
